Protoheme biosynthesis in Hoyosella subflava DQS3-9A1

Class: Porphyrin-containing compound metabolism. Proteins placed by automatic annotation (unreviewed entries).

Member: coproporphyrinogen III oxidase (coproporphyrin-forming) (EC 1.3.3.15). Genes: AS9A_1781 (F6ELI0)
  coproporphyrinogen III + 3 O2 = coproporphyrin III + 3 H2O2 [RHEA:43436]
Member: coproporphyrin ferrochelatase (EC 4.99.1.9). Genes: hemH (AS9A_1923, F6ENA1)
  Fe-coproporphyrin III + 2 H(+) = coproporphyrin III + Fe(2+) [RHEA:49572]
